MapMan bin: Cell cycle organisation > mitosis and meiosis > sister chromatid separation
Species: Lotus japonicus
Database: MapMan bin assignment (PLAZA 5.0)
Identifier: 13.3.4
Parent bin: Cell cycle organisation > mitosis and meiosis
Child terms with annotated genes: Cell cycle organisation > mitosis and meiosis > sister chromatid separation > cohesin regulator complex (10); Cell cycle organisation > mitosis and meiosis > sister chromatid separation > cohesin loading (3); Cell cycle organisation > mitosis and meiosis > sister chromatid separation > cohesin establishment (14); Cell cycle organisation > mitosis and meiosis > sister chromatid separation > cohesin dissociation (6); Cell cycle organisation > mitosis and meiosis > sister chromatid separation > spindle assembly checkpoint machinery (11); Cell cycle organisation > mitosis and meiosis > sister chromatid separation > meiosis II spindle orientation (4)

Cell cycle organisation > mitosis and meiosis > sister chromatid separation > cohesin regulator complex (10):
Lj4g0013997, Lj5g0004279, Lj3g0027015, LjContig00357g0010590, Lj1g0022047, LjContig00564g0017285, LjContig00564g0013149, Lj2g0002321, Lj1g0014933, Lj1g0026346

Cell cycle organisation > mitosis and meiosis > sister chromatid separation > cohesin loading (3):
Lj2g0019419 LjContig00141g0008115 Lj3g0024575

Cell cycle organisation > mitosis and meiosis > sister chromatid separation > cohesin establishment (14):
Lj1g0004939 Lj1g0015362 Lj1g0015636 Lj3g0003571 Lj3g0004040 Lj3g0024067 Lj4g0005227 Lj4g0027811 Lj5g0020314 Lj6g0000834 Lj6g0001672 Lj6g0013812 Lj6g0027699 LjContig00141g0011491

Cell cycle organisation > mitosis and meiosis > sister chromatid separation > cohesin dissociation (6):
Lj1g0006136, Lj1g0017629, Lj3g0017780, Lj5g0007739, Lj6g0007416, LjContig00049g0023861

Cell cycle organisation > mitosis and meiosis > sister chromatid separation > spindle assembly checkpoint machinery (11):
Lj1g0001137, Lj1g0012079, Lj1g0013878, Lj1g0018898, Lj1g0022360, Lj2g0017318, Lj2g0021373, Lj3g0015664, Lj4g0014586, Lj6g0000646, Lj6g0022014

Cell cycle organisation > mitosis and meiosis > sister chromatid separation > meiosis II spindle orientation (4):
Lj2g0019211, Lj5g0027195, Lj6g0022221, LjContig00049g0008406
